A KEGG organism pathway
Organism: Candidatus Methylacidiphilum fumarolicum (Prokaryotes > Bacteria > Verrucomicrobiota > Methylacidiphilum)
Genes are placed on KEGG's reference pathway by orthology. The organism may not use every step.

Reaction sequence 1
1) Uracil <=> 5,6-Dihydrouracil. 5,6-Dihydrouracil + NAD+ <=> Uracil + NADH + H+ (R00977, EC 1.3.1.1). Catalysed by dihydropyrimidine dehydrogenase (NAD+) subunit PreT: MFUM_1978; dihydropyrimidine dehydrogenase (NAD+) subunit PreA: MFUM_1979.
2) 5,6-Dihydrouracil <=> 3-Ureidopropionate. 5,6-Dihydrouracil + H2O <=> 3-Ureidopropionate (R02269, EC 3.5.2.2). Catalysed by dihydropyrimidinase: hyuA (MFUM_1980).
3) 3-Ureidopropionate <=> beta-Alanine. 3-Ureidopropionate + H2O <=> beta-Alanine + CO2 + Ammonia (R00905, EC 3.5.1.6). Catalysed by beta-ureidopropionase / N-carbamoyl-L-amino-acid hydrolase: argE (MFUM_1981).
4) New starting compound: Thymine => (R)-5,6-Dihydrothymine. (R)-5,6-Dihydrothymine + NAD+ <=> Thymine + NADH + H+ (R11026, EC 1.3.1.1). Catalysed by dihydropyrimidine dehydrogenase (NAD+) subunit PreT: MFUM_1978; dihydropyrimidine dehydrogenase (NAD+) subunit PreA: MFUM_1979.
5) (R)-5,6-Dihydrothymine => (R)-3-Ureidoisobutyrate. (R)-5,6-Dihydrothymine + H2O <=> (R)-3-Ureidoisobutyrate (R03055, EC 3.5.2.2). Catalysed by dihydropyrimidinase: hyuA.
6) (R)-3-Ureidoisobutyrate => (R)-3-Amino-2-methylpropanoate. (R)-3-Ureidoisobutyrate + H2O <=> (R)-3-Amino-2-methylpropanoate + CO2 + Ammonia (R04666, EC 3.5.1.6). Catalysed by beta-ureidopropionase / N-carbamoyl-L-amino-acid hydrolase: argE.

Further reactions
  beta-Alanine <=> 3-Oxopropanoate. beta-Alanine + 2-Oxoglutarate <=> 3-Oxopropanoate + L-Glutamate (R00908, EC 2.6.1.19). Catalysed by 4-aminobutyrate aminotransferase / (S)-3-amino-2-methylpropionate transaminase / 5-aminovalerate transaminase: gabT (MFUM_1198).
  beta-Alanine => Pantothenate. ATP + (R)-Pantoate + beta-Alanine <=> AMP + Diphosphate + Pantothenate (R02473, EC 6.3.2.1). Catalysed by pantoate--beta-alanine ligase: panC (MFUM_0269).
  L-Aspartate => beta-Alanine. L-Aspartate <=> beta-Alanine + CO2 (R00489, EC 4.1.1.15). Catalysed by glutamate decarboxylase: gadA (MFUM_0149).

Compounds on the reference map, across all species
Acetyl-CoA; L-Aspartate; Malonyl-CoA; beta-Alanine; Propanoyl-CoA; Uracil; L-Histidine; 3-Oxopropanoate; Spermidine; 4-Aminobutanoate; Malonate; Carnosine; 5,6-Dihydrouracil; 4-Aminobutyraldehyde; Spermine; Propynoate; Pantothenate; Propenoyl-CoA; 1,3-Diaminopropane; 3-Hydroxypropanoate; N-Acetyl-beta-alanine; beta-Alanyl-N(pi)-methyl-L-histidine; beta-Alanyl-CoA; 3-Ureidopropionate; D-4'-Phosphopantothenate; Quinolinate; beta-Alanyl-L-arginine; beta-Alanyl-L-lysine; 3-Aminopropanal; 3-Hydroxypropionyl-CoA; beta-Nitropropanoate; 3-Aminopropiononitrile

The pathway described above: beta-Alanine metabolism - Candidatus Methylacidiphilum fumarolicum
KEGG pathway mfh00410
Class: Metabolism > Metabolism of other amino acids

Modules complete in this genome
  Pyrimidine degradation, uracil => beta-alanine, thymine => 3-aminoisobutanoate (M00046)

Related pathways
  Fatty acid biosynthesis; Pyrimidine metabolism; Alanine, aspartate and glutamate metabolism; Arginine and proline metabolism; Cyanoamino acid metabolism; Propanoate metabolism; Pantothenate and CoA biosynthesis
